AGORA2 Brevundimonas subvibrioides ATCC 15264: Glutamate metabolism
Organism: Brevundimonas subvibrioides ATCC 15264
9 reactions and 8 genes.

reaction | equation | compartment | EC | gene rule | PMID
1-pyrroline-5-carboxylate dehydrogenase | 1-Pyrroline-5-carboxylate + 2 H2O + NAD+ -> L-glutamate + H+ + NADH | cytosol | 1.5.1.12 | BRESU_RS16190 | -
L-Alanine Transaminase | 2-Oxoglutarate + L-alanine <-> L-glutamate + Pyruvate | cytosol | 2.6.1.2 | - | -
Glutamine Synthetase | ATP + L-glutamate + Ammonium -> ADP + L-glutamine + H+ + phosphate | cytosol | 6.3.1.2 | BRESU_RS12695 | -
glutaminase | L-glutamine + H2O -> L-glutamate + Ammonium | cytosol | 1.4.1.13, 1.4.7.1, 3.5.1.2, 3.5.1.38, 4.3.3.6, 6.3.4.2, 6.3.5.2, 6.3.5.4, 6.3.5.5 | BRESU_RS01635 | -
glutamate dehydrogenase (NAD) | L-glutamate + H2O + NAD+ -> 2-Oxoglutarate + H+ + NADH + Ammonium | cytosol | 1.4.1.4 | BRESU_RS01755 | -
D-alanine transaminase | 2-Oxoglutarate + D-alanine <-> D-Glutamate + Pyruvate | cytosol | 2.6.1.21 | BRESU_RS08840 | -
glutamate racemase | D-Glutamate <-> L-glutamate | cytosol | 5.1.1.3 | BRESU_RS03325 | -
L-Glutamate:NADP+ oxidoreductase (transaminating) | 2 L-glutamate + NADP+ <-> 2-Oxoglutarate + L-glutamine + H+ + NADPH | cytosol | 1.4.1.13 | BRESU_RS15485 and BRESU_RS15490 | -
1-pyrroline-5-carboxylate dehydrogenase | L-Glutamate 5-semialdehyde + H2O + NAD+ -> L-glutamate + 2 H+ + NADH | cytosol | 1.5.1.12 | BRESU_RS16190 | -